Dioxin degradation in Serratia proteamaculans (strain 568)
Subsystem of Path2Models BMID000000140805, a genome-scale metabolic model of Serratia proteamaculans (strain 568). It holds 9 reactions and 21 genes.
The model assigns no subsystems; reactions are grouped by the KEGG pathway of their KEGG reaction, so a group may be only a fragment of its pathway. Arrows are two-way because the pipeline did not curate directions.

1. acetaldehyde:NAD+ oxidoreductase (CoA-acetylating) (MNXR353_i), EC 1.2.1.10
   H(+) + NADH(2-) + acetyl-CoA(4-) ⇌ CoA + acetaldehyde + NAD(+)  (intracellular)
   Genes: Spro_2704 or Spro_3026 or MetaCyc_GI55_1888_MONOMER or MetaCyc_GI55_2469_MONOMER or MetaCyc_GI55_2600_MONOMER or MetaCyc_GI55_3087_MONOMER or MetaCyc_GI55_3132_MONOMER or MetaCyc_GI55_3950_MONOMER or MetaCyc_GI55_4041_MONOMER or MetaCyc_GI55_4716_MONOMER

2. 4-hydroxy-2-oxopentanoate pyruvate-lyase (acetaldehyde-forming) (MNXR2997_i), EC 4.1.3.39
   pyruvate + acetaldehyde ⇌ 4-hydroxy-2-oxopentanoate  (intracellular)
   Genes: Spro_3025 or MetaCyc_GI55_3086_MONOMER

3. R02601 (MNXR3976_i), EC 4.2.1.-, 4.2.1.80
   H2O + 2-Hydroxy-2,4-pentadienoate ⇌ 4-hydroxy-2-oxopentanoate  (intracellular)
   Genes: MetaCyc_GI55_655_MONOMER

4. biphenyl,NADH2:oxygen oxidoreductase (2,3-hydroxylating) (MNXR6788_i), EC 1.14.12.18
   H(+) + NADH(2-) + biphenyl + dioxygen ⇌ (1S,2R)-3-phenylcyclohexa-3,5-diene-1,2-diol + NAD(+)  (intracellular)
   Genes: Spro_3963 or Spro_3969

5. biphenyl,NADH:oxygen oxidoreductase (2,3-hydroxylating) (MNXR15995_i), EC 1.14.12.18
   H(+) + biphenyl + dioxygen + NADPH ⇌ (1S,2R)-3-phenylcyclohexa-3,5-diene-1,2-diol + NADP(+)  (intracellular)
   Genes: Spro_3963 or Spro_3969

6. R05262 (MNXR15994_i), EC 1.14.12.18
   H(+) + dioxygen + NADPH + 4-chlorobiphenyl ⇌ NADP(+) + (1S,2R)-3-(4-chlorophenyl)cyclohexa-3,5-diene-1,2-diol  (intracellular)
   Genes: Spro_3963 or Spro_3969

7. biphenyl,NADH:oxygen oxidoreductase (2,3-hydroxylating) (MNXR15993_i), EC 1.14.12.18
   H(+) + NADH(2-) + dioxygen + 4-chlorobiphenyl ⇌ (1S,2R)-3-(4-chlorophenyl)cyclohexa-3,5-diene-1,2-diol + NAD(+)  (intracellular)
   Genes: Spro_3963 or Spro_3969

8. R03966 (MNXR59574_i), EC 5.3.2.-, 5.3.2.6
   (3E)-2-oxohex-3-enedioate ⇌ (3E)-2-oxohex-3-enedioate  (intracellular)
   Genes: Spro_1696 or Spro_2051 or Spro_4749 or MetaCyc_GI55_2108_MONOMER or MetaCyc_GI55_3940_MONOMER or MetaCyc_GI55_4842_MONOMER

9. 4-Oxalocrotonate carboxy-lyase (MNXR59375_i), EC 4.1.1.77
   H(+) + (3E)-2-oxohex-3-enedioate ⇌ CO(2) + 2-Hydroxy-2,4-pentadienoate  (intracellular)
   Genes: MetaCyc_GI55_655_MONOMER

Genes: Spro_3025, MetaCyc_GI55_3086_MONOMER, Spro_1696, Spro_2051, Spro_4749, MetaCyc_GI55_2108_MONOMER, MetaCyc_GI55_3940_MONOMER, MetaCyc_GI55_4842_MONOMER, Spro_2704, Spro_3026, MetaCyc_GI55_1888_MONOMER, MetaCyc_GI55_2469_MONOMER, MetaCyc_GI55_2600_MONOMER, MetaCyc_GI55_3087_MONOMER, MetaCyc_GI55_3132_MONOMER, MetaCyc_GI55_3950_MONOMER, MetaCyc_GI55_4041_MONOMER, MetaCyc_GI55_4716_MONOMER, Spro_3963, Spro_3969, MetaCyc_GI55_655_MONOMER